A KEGG organism pathway
Organism: Burkholderia cepacia DDS 7H-2 (Prokaryotes > Bacteria > Betaproteobacteria > Burkholderia)
Genes are placed on KEGG's reference pathway by orthology. The organism may not use every step.

Genes
* nth (DM42_2731): endonuclease III [K10773; EC 3.2.2.-, 4.2.99.18]
* ung (DM42_1314): uracil-DNA glycosylase [K03648; EC 3.2.2.27]
* mutY (DM42_2273): A/G-specific adenine glycosylase [K03575; EC 3.2.2.31]
* DM42_2295: DNA-3-methyladenine glycosylase family protein [K03652; EC 3.2.2.21]
* mutM (DM42_2272): formamidopyrimidine-DNA glycosylase [K10563; EC 3.2.2.23, 4.2.99.18]
* DM42_1804: hypothetical protein [K01247; EC 3.2.2.21]
* DM42_3010: hhH-GPD superbase excision DNA repair family protein [K01247; EC 3.2.2.21]
* DM42_4667: hypothetical protein [K13529; EC 3.2.2.21]
* DM42_1583: methyladenine glycosylase family protein [K01246; EC 3.2.2.20]
* mug (DM42_2294): G/U mismatch-specific DNA glycosylase [K03649; EC 3.2.2.28]
* DM42_3056: uracil-DNA glycosylase, 4 family protein [K21929; EC 3.2.2.27]
* DM42_7117: uracil-DNA glycosylase, 4 family protein [K21929; EC 3.2.2.27]
* xth (DM42_1906): exodeoxyribonuclease III [K01142; EC 3.1.11.2]
* xth (DM42_2942): exodeoxyribonuclease III [K01142; EC 3.1.11.2]
* polA (DM42_4183): DNA polymerase I [K02335; EC 2.7.7.7]
* recJ (DM42_2972): single-stranded-DNA-specific exonuclease RecJ [K07462; EC 3.1.-.-]
* ligA (DM42_3074): DNA ligase, NAD-dependent [K01972; EC 6.5.1.2]

This pathway is Base excision repair - Burkholderia cepacia DDS 7H-2.
KEGG pathway bced03410
Class: Genetic Information Processing > Replication and repair

Base excision repair (BER) is the predominant DNA damage repair pathway for the processing of small base lesions, derived from oxidation and alkylation damages. BER is normally defined as DNA repair initiated by lesion-specific DNA glycosylases and completed by either of the two sub-pathways: short-patch BER where only one nucleotide is replaced and long-patch BER where 2-13 nucleotides are replaced. Each sub-pathway of BER relies on the formation of protein complexes that assemble at the site of the DNA lesion and facilitate repair in a coordinated fashion. This process of complex formation appears to provide an increase in specificity and efficiency to the BER pathway, thereby facilitating the maintenance of genome integrity by preventing the accumulation of highly toxic repair intermediates.
